Amino acid metabolism > biosynthesis > pyruvate family > pyruvate-derived amino acids > valine/leucine/isoleucine aminotransferase
Triticum dicoccoides, MapMan bin assignment (PLAZA 5.0)

Identifier: 4.1.3.2.4
Parent bin: Amino acid metabolism > biosynthesis > pyruvate family > pyruvate-derived amino acids

Genes assigned to this bin (8):
LOC119274910 LOC119285012 LOC119292152 LOC119304243 LOC119356096 TRIDC1BG036900 TRIDC2BG061950 TRIDC4BG041580
